Phenylacetate degradation in Desulfosporosinus lacus DSM 15449

Class: Aromatic compound metabolism. Proteins placed by automatic annotation (unreviewed entries).

Member: phenylacetate--CoA ligase (EC 6.2.1.30). Genes: SAMN02746098_00949 (A0A1M5UGN1), SAMN02746098_02364 (A0A1M5Y9A5)
  2-phenylacetate + ATP + CoA = phenylacetyl-CoA + AMP + diphosphate [RHEA:20956]
